Prubens (Penicillium-GEMs): adenosylcobalamin biosynthesis II (aerobic)
Organism: Penicillium rubens
8 reactions and 8 genes.
The model file names no subsystems; reactions are grouped by the subsystem or pathway that their identifiers have in BiGG, VMH, KEGG or MetaCyc, so a group may be only a fragment of its pathway.

- a tRNAglu + L-glutamate + ATP → diphosphate + AMP + an L-glutamyl-[tRNAGlu] in the CCO-CYTOSOL. no name GLURS-ENZRXN, encoded by N7525_006693.
- (S)-4-amino-5-oxopentanoate → 5-aminolevulinate in the CCO-CYTOSOL. no name GSAAMINOTRANS-ENZRXN, encoded by N7525_002713.
- 2 5-aminolevulinate → H+ + 2 H2O + porphobilinogen in the CCO-CYTOSOL. no name ENZRXN-11916, encoded by N7525_011510.
- H2O + 4 porphobilinogen → preuroporphyrinogen + 4 ammonium in the CCO-CYTOSOL. no name OHMETHYLBILANESYN-ENZRXN, encoded by PCH_Pc21g06870 or N7525_004721.
- preuroporphyrinogen → H2O + uroporphyrinogen-III in the CCO-CYTOSOL. no name ENZRXN66-1613, encoded by N7525_006026.
- S-adenosyl-L-methionine + uroporphyrinogen-III → precorrin-1 + H+ + S-adenosyl-L-homocysteine in the CCO-CYTOSOL. SirA, encoded by N7525_008758.
- precorrin-1 + S-adenosyl-L-methionine → S-adenosyl-L-homocysteine + precorrin-2 in the CCO-CYTOSOL. uroporphyrin-III C-methyltransferase (incorrect), encoded by N7525_008758.
- riboflavin + ATP → H+ + FMN + ADP in the CCO-CYTOSOL. no name ENZRXNQT-6167, encoded by PCH_Pc22g08590.

Genes: N7525_008758, N7525_006693, N7525_002713, N7525_011510, PCH_Pc22g08590, N7525_006026, PCH_Pc21g06870, N7525_004721